Pathway: Galactose metabolism - Burkholderia sola
KEGG pathway bsoa00052
Organism: Burkholderia sola (Prokaryotes > Bacteria > Betaproteobacteria > Burkholderia)
Genes are placed on KEGG's reference pathway by orthology. The organism may not use every step.
Only part of this genome's gene assignments is listed here.
Class: Metabolism > Carbohydrate metabolism

Reactions:
UDP-alpha-D-galactose <=> UDP-glucose. UDP-glucose <=> UDP-alpha-D-galactose (R00291, EC 5.1.3.2). Catalysed by UDP-glucose 4-epimerase: galE (ACVQKU_04285).
D-Galactonate => 2-Dehydro-3-deoxy-D-galactonate. D-Galactonate <=> 2-Dehydro-3-deoxy-D-galactonate + H2O (R03033, EC 4.2.1.6). Catalysed by galactonate dehydratase: dgoD (ACVQKU_13965).
